Organism: Rattus norvegicus
Category: Metabolite Pathway / Metabolic
Propagated by homology from SMP0000055

Summary:
Alanine (L-Alanine) is an α-amino acid that is used for protein biosynthesis. Approximately 8% of human proteins have alanine in their structures. The reductive lamination of pyruvate is effected by alanine transaminase. L-Alanine can be converted to pyruvic acid by alanine aminotransferase 1 reversibly coupled with interconversion of oxoglutaric acid and L-glutamic acid. L-Alanine can also be produced by alanine-glyoxylate transaminase with coupled interconversion of glyoxylate and glycine. L-Alanine will be coupled with alanyl tRNA by alanyl-tRNA synthetase to perform protein biosynthesis. Alanine can also be used to provide energy under fasting conditions. There are two pathways that can facilitate this: (1) alanine is converted to pyruvate to synthesize glucose via the gluconeogenesis pathway in liver tissue or (2) alanine converted into pyruvate moves into the TCA cycle to be oxidized in other tissues.

Proteins:
Alanine--tRNA ligase, cytoplasmic (Aars1, P50475); Alanine--tRNA ligase, mitochondrial (Aars2, D3ZX08)

Metabolites:
Adenosine diphosphate; Adenosine monophosphate; Adenosine triphosphate; Glycine; Glyoxylic acid; Hydrogen carbonate; L-Alanine; L-Glutamic acid; Oxalacetic acid; Oxoglutaric acid; Phosphate; Pyrophosphate; Pyruvic acid

Reactions and transport:
1. Glyoxylic acid + L-Alanine <=> Glycine + Pyruvic acid; enzyme: Serine--pyruvate aminotransferase; in Mitochondrial Matrix
2. Transport: Pyruvic acid [Cytosol] => Pyruvic acid [Mitochondrial Matrix]
3. Pyruvic acid + Adenosine triphosphate + Hydrogen carbonate => Oxalacetic acid + Phosphate + Adenosine diphosphate; enzyme: Pyruvate carboxylase, mitochondrial; EC 6.4.1.1; in Mitochondrial Matrix
4. Adenosine triphosphate [Cytosol] + L-Alanine [Cytosol] + tRNA(Ala) [Cytosol] => Adenosine monophosphate [Cytosol] + Pyrophosphate [Mitochondrial Matrix] + L-Alanyl-tRNA(Ala) [Mitochondrial Matrix]; enzyme: Alanine--tRNA ligase, mitochondrial (Aars2) in Mitochondrial Matrix, Alanine--tRNA ligase, cytoplasmic (Aars1) in Cytosol; EC 6.1.1.7
5. Oxoglutaric acid + L-Alanine <=> Pyruvic acid + L-Glutamic acid; enzyme: Alanine aminotransferase 1; EC 2.6.1.2; in Cytosol

Linked pathways:
Citric Acid Cycle (SMP0000057) via Oxalacetic acid; Selenoamino Acid Metabolism (SMP0000029) via L-Alanine

References:
PMID 2040280, PMID 15489334, PMID 2043642, PMID 8522203, PMID 8687410, PMID 2822418, PMID 8406472, PMID 2332438

Pathway: Alanine Metabolism (SMP0087275, PW088294)